Folate polyglutamylation I

Organism: Prunus persica
Source: Plant Reactome R-PPE-1119617; GO: tetrahydrofolylpolyglutamate biosynthetic process (GO:0046901)

Inferred computationally, by protein orthology, from the curated rice pathway; names of forms and residue numbers follow that pathway's proteins.

Part of: Cofactor biosyntheses

Steps, following the curated links (steps without a link are placed after those that make their inputs):

(1) Glycine hydroxymethyltransferase II
Inputs: 5,10-methylene-THF + Gly + H2O
Outputs: L-Ser + THF
Location: cytosol
Where:
  5,10-methylene-THF = (6R)-5,10-methylenetetrahydrofolic acid
  Gly = glycine zwitterion
  L-Ser = L-serine zwitterion
  THF = (6S)-5,6,7,8-tetrahydrofolate(2-)
Follows, from another pathway: dihydrofolate reductase (in Tetrahydrofolate biosynthesis I)

(2) Formate--tetrahydrofolate ligase
Inputs: THF + ATP + HCOOH
Outputs: ADP + Pi + 10-formyl-THF
Location: cytosol
Catalyst: LOC18774578, formate-tetrahydrofolate ligase activity (EC 6.3.4.3)
Where:
  HCOOH = formate
  10-formyl-THF = 10-formyltetrahydrofolate(2-)
Follows, from another pathway: Glycine hydroxymethyltransferase (in Glycine biosynthesis I)
Next: step 3

(3) an N10-formyl-tetrahydrofolate+L-glutamate+ATP->an N10-formyl-tetrahydrofolate+ADP+phosphate
Inputs: an N10-formyl-tetrahydrofolate + L-Glu + ATP
Outputs: an N10-formyl-tetrahydrofolate + ADP + Pi
Location: cytosol
Catalyst: tetrahydrofolate synthase, tetrahydrofolylpolyglutamate synthase activity (EC 6.3.2.17)
Where:
  L-Glu = L-glutamate(1-)
  tetrahydrofolate synthase = any of LOC18785368, LOC18778111

(4) folylpolyglutamate synthetase
Inputs: ATP + a tetrahydrofolate polyglutamate + L-Glu
Outputs: ADP + Pi + a tetrahydrofolate polyglutamate
Location: cytosol
Catalyst: tetrahydrofolate synthase, tetrahydrofolylpolyglutamate synthase activity (EC 6.3.2.17)
Follows, from another pathway: Glycine hydroxymethyltransferase (in Glycine biosynthesis I); dihydrofolate reductase (in Tetrahydrofolate biosynthesis I)

(5) a 5,10-methylene-tetrahydrofolate+L-glutamate+ATP->a 5,10-methylene-tetrahydrofolate+phosphate+ADP
Inputs: 5,10-methylenetetrahydrofolate(2-) + L-Glu + ATP
Outputs: 5,10-methylenetetrahydrofolate(2-) + Pi + ADP
Location: cytosol
Catalyst: tetrahydrofolate synthase, tetrahydrofolylpolyglutamate synthase activity (EC 6.3.2.17)
Where:
  5,10-methylenetetrahydrofolate(2-) = (6R)-5,10-methylenetetrahydrofolate(2-)
Follows, from another pathway: Glycine hydroxymethyltransferase (in Glycine biosynthesis I)

Genes (3): LOC18774578, LOC18778111, LOC18785368